Chromatin organisation > post-translational histone modification > histone acetylation > HD1-type histone deacetylase family > class-I histone deacetylase activities > SNL-HDA19 histone deacetylase complex > associated component AFR
Chenopodium quinoa, MapMan bin assignment (MapMan store resource 546)

Identifier: 12.3.2.3.1.2.4
Parent bin: Chromatin organisation > post-translational histone modification > histone acetylation > HD1-type histone deacetylase family > class-I histone deacetylase activities > SNL-HDA19 histone deacetylase complex

Genes assigned to this bin (2):
- aur62010712-ra
- aur62027255-ra
